Pyridoxal 5'-phosphate biosynthesis in Ornithinimicrobium pratense

Class: Cofactor biosynthesis. Proteins placed by automatic annotation (unreviewed entries).

Member: pyridoxal 5'-phosphate synthase (glutamine hydrolyzing) (EC 4.3.3.6). Genes: pdxS (FY030_07345, A0A5J6V5U0)
  aldehydo-D-ribose 5-phosphate + D-glyceraldehyde 3-phosphate + L-glutamine = pyridoxal 5'-phosphate + L-glutamate + phosphate + 3 H2O + H(+) [RHEA:31507]
Member: pyridoxal 5'-phosphate synthase (glutamine hydrolyzing) (EC 4.3.3.6); glutaminase (EC 3.5.1.2). Genes: pdxT (FY030_07350, A0A5J6V8S0)
  aldehydo-D-ribose 5-phosphate + D-glyceraldehyde 3-phosphate + L-glutamine = pyridoxal 5'-phosphate + L-glutamate + phosphate + 3 H2O + H(+) [RHEA:31507]
  L-glutamine + H2O = L-glutamate + NH4(+) [RHEA:15889]
